Protein biosynthesis > ribosome biogenesis > large ribosomal subunit (LSU) > LSU proteome > component uL2
Oryza sativa Japonica Group, MapMan bin assignment (MapMan store resource 541)

Identifier: 17.1.2.1.2
Parent bin: Protein biosynthesis > ribosome biogenesis > large ribosomal subunit (LSU) > LSU proteome

Genes assigned to this bin (1):
- LOC4352560 (large ribosomal subunit protein uL2)
